# Lipid metabolism > lipid droplet-associated activities

Organism: Lactuca sativa
Source: MapMan bin assignment (PLAZA 5.0)

Lipid metabolism > lipid droplet-associated activities > lipid droplet biogenesis factor (SEIPIN) (4):
- Lsat_1_v5_gn_1_112181
- Lsat_1_v5_gn_4_49340
- Lsat_1_v5_gn_7_25220
- Lsat_1_v5_gn_9_49060

Lipid metabolism > lipid droplet-associated activities > lipid droplet structural protein (OLEOSIN/OLO) (11):
- Lsat_1_v5_gn_0_35501
- Lsat_1_v5_gn_2_127000
- Lsat_1_v5_gn_2_91500
- Lsat_1_v5_gn_4_112220
- Lsat_1_v5_gn_4_183360
- Lsat_1_v5_gn_4_77001
- Lsat_1_v5_gn_5_24340
- Lsat_1_v5_gn_6_92881
- Lsat_1_v5_gn_6_93881
- Lsat_1_v5_gn_8_9800
- Lsat_1_v5_gn_9_89420

Lipid metabolism > lipid droplet-associated activities > peroxygenase (CALEOSIN/CLO/PXG) (8):
- Lsat_1_v5_gn_0_541
- Lsat_1_v5_gn_1_73601
- Lsat_1_v5_gn_1_73741
- Lsat_1_v5_gn_1_75741
- Lsat_1_v5_gn_1_77480
- Lsat_1_v5_gn_4_12680
- Lsat_1_v5_gn_4_12740
- Lsat_1_v5_gn_8_25761

Lipid metabolism > lipid droplet-associated activities > dehydrogenase (STEROLEOSIN/SLO/HSD) (10):
Lsat_1_v5_gn_1_25201, Lsat_1_v5_gn_4_82400, Lsat_1_v5_gn_4_82500, Lsat_1_v5_gn_3_31161, Lsat_1_v5_gn_1_32801, Lsat_1_v5_gn_1_32821, Lsat_1_v5_gn_5_11960, Lsat_1_v5_gn_0_29221, Lsat_1_v5_gn_4_82421, Lsat_1_v5_gn_1_32841

Lipid metabolism > lipid droplet-associated activities > associated factor (LDAP) (12):
Lsat_1_v5_gn_8_147700, Lsat_1_v5_gn_0_32660, Lsat_1_v5_gn_9_88301, Lsat_1_v5_gn_9_1021, Lsat_1_v5_gn_9_87820, Lsat_1_v5_gn_9_87841, Lsat_1_v5_gn_9_88040, Lsat_1_v5_gn_9_87901, Lsat_1_v5_gn_8_147461, Lsat_1_v5_gn_9_88221, Lsat_1_v5_gn_9_87781, Lsat_1_v5_gn_9_88241

Lipid metabolism > lipid droplet-associated activities > associated factor (LDIP) (1):
Lsat_1_v5_gn_8_111520

Lipid metabolism > lipid droplet-associated activities > associated factor (OBAP) (7):
Lsat_1_v5_gn_0_42320, Lsat_1_v5_gn_1_112740, Lsat_1_v5_gn_3_76880, Lsat_1_v5_gn_6_58300, Lsat_1_v5_gn_6_82500, Lsat_1_v5_gn_7_26920, Lsat_1_v5_gn_7_26941

Identifier: 5.9
Parent bin: Lipid metabolism
Child terms with annotated genes: Lipid metabolism > lipid droplet-associated activities > lipid droplet biogenesis factor (SEIPIN) (4); Lipid metabolism > lipid droplet-associated activities > lipid droplet structural protein (OLEOSIN/OLO) (11); Lipid metabolism > lipid droplet-associated activities > peroxygenase (CALEOSIN/CLO/PXG) (8); Lipid metabolism > lipid droplet-associated activities > dehydrogenase (STEROLEOSIN/SLO/HSD) (10); Lipid metabolism > lipid droplet-associated activities > associated factor (LDAP) (12); Lipid metabolism > lipid droplet-associated activities > associated factor (LDIP) (1); Lipid metabolism > lipid droplet-associated activities > associated factor (OBAP) (7)
